Urate degradation in Rhodococcus wratislaviensis NBRC 100605

Class: Purine metabolism. Proteins placed by automatic annotation (unreviewed entries).

Sub-pathway: (S)-allantoin from urate
Step 1 of 3: factor independent urate hydroxylase (EC 1.7.3.3). Genes: RW1_064_00280 (X0QBM9), RW1_093_03110 (X0QFZ5)
  urate + O2 + H2O = 5-hydroxyisourate + H2O2 [RHEA:21368]
